Dimethylallyl diphosphate biosynthesis in Nocardioides flavescens

Class: Isoprenoid biosynthesis. Proteins placed by automatic annotation (unreviewed entries).

Sub-pathway: dimethylallyl diphosphate from (2E)-4-hydroxy-3-methylbutenyl diphosphate
Step 1 of 1: 4-hydroxy-3-methylbut-2-enyl diphosphate reductase (EC 1.17.7.4). Genes: ispH (GRQ65_20890, A0A6L7F494)
  isopentenyl diphosphate + 2 oxidized [2Fe-2S]-[ferredoxin] + H2O = (2E)-4-hydroxy-3-methylbut-2-enyl diphosphate + 2 reduced [2Fe-2S]-[ferredoxin] + 2 H(+) [RHEA:24488]
  dimethylallyl diphosphate + 2 oxidized [2Fe-2S]-[ferredoxin] + H2O = (2E)-4-hydroxy-3-methylbut-2-enyl diphosphate + 2 reduced [2Fe-2S]-[ferredoxin] + 2 H(+) [RHEA:24825]

Sub-pathway: dimethylallyl diphosphate from isopentenyl diphosphate
Step 1 of 1: isopentenyl-diphosphate Delta-isomerase (EC 5.3.3.2). Genes: idi (GRQ65_09160, A0A6L7EQN1)
  isopentenyl diphosphate = dimethylallyl diphosphate [RHEA:23284]
